# Chromatin organisation > nucleosome remodeling > SWI/SNF chromatin remodeling complexes > BAF-type modules > component BRD

Organism: Trochodendron aralioides
Source: MapMan bin assignment (PLAZA 5.0)

Genes assigned to this bin (6):
TAR624G0730, TAR627G0281, TAR626G0690, TAR381G0835, TAR628G1074, TAR376G0529

Identifier: 12.4.1.2.2
Parent bin: Chromatin organisation > nucleosome remodeling > SWI/SNF chromatin remodeling complexes > BAF-type modules
